One subsystem of Path2Models BMID000000142483, a genome-scale metabolic model of Torulaspora delbrueckii: 1 reaction and 2 genes.
The model assigns no subsystems; reactions are grouped by the KEGG pathway of their KEGG reaction, so a group may be only a fragment of its pathway. Arrows are two-way because the pipeline did not curate directions.

1. ATP:D-glucose 6-phosphotransferase, EC 2.7.1.1, 2.7.1.2
   H(+) + beta-D-glucose 6-phosphate(2-) + ADP <-> ATP + D-glucopyranose  (intracellular)
   Genes: TDEL0C06700 or HXK2
   KEGG R00299

Subsystem: Butirosin and neomycin biosynthesis